# Glycerolipid metabolism - Luteolibacter ambystomatis
KEGG pathway lamb00561
Organism: Luteolibacter ambystomatis (Prokaryotes > Bacteria > Verrucomicrobiota > Luteolibacter)
Projected from a reference pathway through KEGG orthologs, so not all of it need apply to this organism.
Class: Metabolism > Lipid metabolism

Acylglycerol degradation (module M00098, partly present):
Step 1: Triacylglycerol => 1,2-Diacyl-sn-glycerol. Triacylglycerol + H2O <=> 1,2-Diacyl-sn-glycerol + Fatty acid (R02250, EC 3.1.1.3). Catalysed by triacylglycerol lipase: KBB96_05655.
Step 2: 1,2-Diacyl-sn-glycerol => 1-Acylglycerol. 1,2-Diacyl-sn-glycerol + H2O <=> 1-Acylglycerol + Fatty acid (R02687, EC 3.1.1.3). Catalysed by triacylglycerol lipase: KBB96_05655.
Step 3: 1-Acylglycerol => Glycerol. Reaction R01351. No gene is listed for this step.

Further reactions:
  Glycerol => sn-Glycerol 3-phosphate. ATP + Glycerol <=> ADP + sn-Glycerol 3-phosphate (R00847, EC 2.7.1.30). Catalysed by glycerol kinase: glpK (KBB96_03130).
  Acyl phosphate + sn-Glycerol 3-phosphate => 1-Acyl-sn-glycerol 3-phosphate. Acyl phosphate + sn-Glycerol 3-phosphate <=> 1-Acyl-sn-glycerol 3-phosphate + Orthophosphate (R12241, EC 2.3.1.275). Catalysed by acyl phosphate:glycerol-3-phosphate acyltransferase: plsY (KBB96_02115).
  1,2-Diacyl-sn-glycerol => 3-D-Glucosyl-1,2-diacylglycerol. UDP-glucose + 1,2-Diacyl-sn-glycerol <=> UDP + 3-D-Glucosyl-1,2-diacylglycerol (R02689, EC 2.4.1.315). Catalysed by processive 1,2-diacylglycerol beta-glucosyltransferase: KBB96_06470.
  3-D-Glucosyl-1,2-diacylglycerol => Diglucosyldiacylglycerol. 3-D-Glucosyl-1,2-diacylglycerol + UDP-glucose <=> Diglucosyldiacylglycerol + UDP (R04377, EC 2.4.1.315). Catalysed by processive 1,2-diacylglycerol beta-glucosyltransferase: KBB96_06470.
  Digalactosyl-diacylglycerol => 1,2-Diacyl-3-beta-D-galactosyl-sn-glycerol. Digalactosyl-diacylglycerol + H2O <=> 1,2-Diacyl-3-beta-D-galactosyl-sn-glycerol + D-Galactose (R04470, EC 3.2.1.22). Catalysed by alpha-galactosidase: KBB96_04420, KBB96_11095, KBB96_16030, KBB96_16740.
  D-Glycerate => 2-Phospho-D-glycerate. D-Glycerate + ATP <=> 2-Phospho-D-glycerate + ADP (R08572, EC 2.7.1.165). Catalysed by glycerate 2-kinase: KBB96_08245.
  Glycerol <=> D-Glyceraldehyde. Glycerol + NADP+ <=> D-Glyceraldehyde + NADPH + H+ (R01041, EC 1.1.1.2). Catalysed by alcohol dehydrogenase (NADP+): KBB96_05310.
  Acyl-[acyl-carrier protein] => Acyl phosphate. Acyl-[acyl-carrier protein] + Orthophosphate <=> Acyl phosphate + Acyl-carrier protein (R12240, EC 2.3.1.274). Catalysed by phosphate acyltransferase: plsX (KBB96_13560).
